A KEGG organism pathway
Organism: Aquabacterium olei (Prokaryotes > Bacteria > Betaproteobacteria > Aquabacterium)
The steps and any description are KEGG's general ones. This genome's genes are matched to them by orthology.

[Genes]
- recJ (DEH84_05745): single-stranded-DNA-specific exonuclease RecJ [K07462; EC 3.1.-.-]
- DEH84_02200: single-stranded DNA-binding protein [K03111]
- recO (DEH84_07495): DNA repair protein RecO [K03584]
- DEH84_09710: recombination protein RecR [K06187]
- recA (DEH84_02350): recombinase RecA [K03553]
- DEH84_04795: DNA polymerase I [K02335; EC 2.7.7.7]
- DEH84_16550: Holliday junction branch migration protein RuvA [K03550]
- DEH84_13070: Holliday junction branch migration DNA helicase RuvB [K03551; EC 5.6.2.4]
- DEH84_01835: crossover junction endodeoxyribonuclease RuvC [K01159; EC 3.1.21.10]
- DEH84_04770: ATP-dependent DNA helicase RecG [K03655; EC 5.6.2.4]
- recB (DEH84_04565): exodeoxyribonuclease V subunit beta [K03582; EC 3.1.11.5]
- recC (DEH84_04560): exodeoxyribonuclease V subunit gamma [K03583; EC 3.1.11.5]
- recD (DEH84_04570): exodeoxyribonuclease V subunit alpha [K03581; EC 3.1.11.5]
- DEH84_13255: DNA polymerase III subunit alpha [K02337; EC 2.7.7.7]
- DEH84_00010: DNA polymerase III subunit beta [K02338; EC 2.7.7.7]
- DEH84_09720: DNA polymerase III subunit gamma/tau [K02343; EC 2.7.7.7]
- DEH84_16815: DNA polymerase III subunit delta [K02340; EC 2.7.7.7]
- holB (DEH84_09265): DNA polymerase III subunit delta' [K02341; EC 2.7.7.7]
- DEH84_00050: hypothetical protein [K02342; EC 2.7.7.7]
- DEH84_04525: DNA polymerase III subunit epsilon [K02342; EC 2.7.7.7]
- DEH84_11700: DNA polymerase III subunit chi [K02339; EC 2.7.7.7]
- priA (DEH84_00530): primosomal protein N' [K04066; EC 5.6.2.4]
- priB (DEH84_07850): primosomal replication protein N [K02686]

This pathway is Homologous recombination - Aquabacterium olei.
KEGG pathway aon03440
Class: Genetic Information Processing > Replication and repair

Homologous recombination (HR) is essential for the accurate repair of DNA double-strand breaks (DSBs), potentially lethal lesions. HR takes place in the late S-G2 phase of the cell cycle and involves the generation of a single-stranded region of DNA, followed by strand invasion, formation of a Holliday junction, DNA synthesis using the intact strand as a template, branch migration and resolution. It is investigated that RecA/Rad51 family proteins play a central role. The breast cancer susceptibility protein Brca2 and the RecQ helicase BLM (Bloom syndrome mutated) are tumor suppressors that maintain genome integrity, at least in part, through HR.
